Retinol metabolism - Sinocyclocheilus anshuiensis
KEGG pathway sanh00830
Organism: Sinocyclocheilus anshuiensis (Eukaryotes > Animals > Fishes > Cypriniformes)
The steps and any description are KEGG's general ones. This genome's genes are matched to them by orthology.
Class: Metabolism > Metabolism of cofactors and vitamins

## Reactions
beta-Carotene => Retinal. beta-Carotene + Oxygen <=> 2 Retinal (R00032, EC 1.13.11.63). Catalysed by beta-carotene 15,15'-dioxygenase: bco1l (107654342), 107654352, 107686809.
Retinal => Retinoate. Retinal + NAD+ + H2O <=> Retinoate + NADH + H+ (R02123, EC 1.2.1.36). Catalysed by retinal dehydrogenase: 107662254, 107670770, 107692006, 107700428.
Retinoate => all-trans-Retinoyl-beta-glucuronide. Retinoate + UDP-glucuronate <=> all-trans-Retinoyl-beta-glucuronide + UDP (R02902, EC 2.4.1.17). Catalysed by glucuronosyltransferase: 107658227, 107658228, 107661440, 107663839, 107667397, 107667542, 107678052, ugt1b1 (107691293), 107692647, 107692742, 107693409, ugt5d1 (107693893), 107695074, 107696276, 107702978, 107702979, 107704326, 107704338.
Retinoate => all-trans-18-Hydroxyretinoic acid. Retinoate + [Reduced NADPH---hemoprotein reductase] + Oxygen <=> all-trans-18-Hydroxyretinoic acid + [Oxidized NADPH---hemoprotein reductase] + H2O (R08390, EC 1.14.14.1, 1.14.14.-). Catalysed by cytochrome P450 family 3 subfamily A: 107662714, 107680745, 107680747, cyp3c4 (107703406), 107703407; cytochrome P450 family 26 subfamily A: 107653962, 107695519; cytochrome P450 family 26 subfamily B: 107668329, cyp26b1 (107691896); cytochrome P450 family 26 subfamily C: 107668609, 107671105.
Retinoate => all-trans-5,6-Epoxyretinoic acid. Retinoate + NADPH + H+ + Oxygen <=> all-trans-5,6-Epoxyretinoic acid + NADP+ + H2O (R08391, EC 1.14.14.1). Catalysed by cytochrome P450 family 3 subfamily A: 107662714, 107680745, 107680747, cyp3c4, 107703407.
Retinoate => all-trans-4-Hydroxyretinoic acid. Retinoate + [Reduced NADPH---hemoprotein reductase] + Oxygen <=> all-trans-4-Hydroxyretinoic acid + [Oxidized NADPH---hemoprotein reductase] + H2O (R08392, EC 1.14.14.1, 1.14.14.-). Catalysed by cytochrome P450 family 3 subfamily A: 107662714, 107680745, 107680747, cyp3c4, 107703407; cytochrome P450 family 26 subfamily A: 107653962, 107695519; cytochrome P450 family 26 subfamily B: 107668329, cyp26b1; cytochrome P450 family 26 subfamily C: 107668609, 107671105.
Retinal => Retinoate. Retinal + Oxygen + H2O <=> Retinoate + Hydrogen peroxide (R02125, EC 1.2.3.1). Catalysed by aldehyde oxidase: 107653532, 107687882.
11-cis-Retinal <=> 11-cis-Retinol. 11-cis-Retinol + NAD+ <=> 11-cis-Retinal + NADH + H+ (R03048, EC 1.1.1.315, 1.1.1.-). Catalysed by 11-cis-retinol dehydrogenase / 3alpha-hydroxysteroid dehydrogenase: rdh5 (107653177); retinol dehydrogenase 10: rdh10a (107657826), 107664055, 107686027, 107696016.
11-cis-Retinol => 11-cis-Retinyl palmitate. Palmitoyl-CoA + 11-cis-Retinol <=> CoA + 11-cis-Retinyl palmitate (R08381, EC 2.3.1.76). Catalysed by diacylglycerol O-acyltransferase 1: 107655125, 107671724, 107694771, 107704850.
11-cis-Retinol => 11-cis-Retinyl palmitate. Palmitoylphosphatidylcholine + 11-cis-Retinol <=> 11-cis-Retinyl palmitate + 2-Acyl-sn-glycero-3-phosphocholine (R08389, EC 2.3.1.135). Catalysed by phosphatidylcholine-retinol O-acyltransferase: 107665938, 107665945, 107692632, 107692634, 107695853, lrata (107695864), 107700276.
11-cis-Retinal <=> 11-cis-Retinol. 11-cis-Retinol + NADP+ <=> 11-cis-Retinal + NADPH + H+ (R08380, EC 1.1.1.-). Catalysed by retinol dehydrogenase 10: rdh10a, 107664055, 107686027, 107696016.
9-cis-Retinol <=> 9-cis-Retinal. 9-cis-Retinol + NAD+ <=> 9-cis-Retinal + NADH + H+ (R08382, EC 1.1.1.315). Catalysed by 11-cis-retinol dehydrogenase / 3alpha-hydroxysteroid dehydrogenase: rdh5.
9-cis-Retinal => 9-cis-Retinoic acid. 9-cis-Retinal + Oxygen + H2O <=> 9-cis-Retinoic acid + Hydrogen peroxide (R08384, EC 1.2.3.1). Catalysed by aldehyde oxidase: 107653532, 107687882.
9-cis-Retinal => 9-cis-Retinoic acid. 9-cis-Retinal + NAD+ + H2O <=> 9-cis-Retinoic acid + NADH + H+ (R08385, EC 1.2.1.36). Catalysed by retinal dehydrogenase: 107662254, 107670770, 107692006, 107700428.
9-cis-Retinol <=> 9-cis-Retinal. 9-cis-Retinol + NADP+ <=> 9-cis-Retinal + NADPH + H+ (R08383, EC 1.1.1.-). Catalysed by dehydrogenase/reductase SDR family member 4: 107669257; retinol dehydrogenase 12: 107655021, rdh12l (107657757), 107675518, 107677205, 107686084, 107686693, 107686694, 107695397, 107696589, 107697223, 107700424.
Retinol <=> Retinal. Retinol + NAD+ <=> Retinal + NADH + H+ (R02124, EC 1.1.1.1, 1.1.1.105). Catalysed by S-(hydroxymethyl)glutathione dehydrogenase / alcohol dehydrogenase: 107662955, 107666441, adh8b (107666442), 107669098, 107680974, 107695031, 107696300; all-trans-retinol dehydrogenase (NAD+): 107660835, 107676237, sdr16c5b (107698670).
Retinol => Retinyl ester. Acyl-CoA + Retinol <=> CoA + Retinyl ester (R02366, EC 2.3.1.76). Catalysed by diacylglycerol O-acyltransferase 1: 107655125, 107671724, 107694771, 107704850.
Retinyl ester => Retinol. Retinyl palmitate + H2O <=> Retinol + Hexadecanoic acid (R02368, EC 3.1.1.-). Catalysed by patatin-like phospholipase domain-containing protein 4: 107691610.
Retinol <=> Retinyl palmitate. Palmitoyl-CoA + Retinol <=> CoA + Retinyl palmitate (R02367, EC 2.3.1.76). Catalysed by diacylglycerol O-acyltransferase 1: 107655125, 107671724, 107694771, 107704850.
Retinol => all-trans-13,14-Dihydroretinol. all-trans-13,14-Dihydroretinol + Acceptor <=> Retinol + Reduced acceptor (R07163, EC 1.3.99.23). Catalysed by all-trans-retinol 13,14-reductase: 107674695, 107676090, 107676091, 107693675, 107699030.
Retinol <=> Retinal. Retinol + NADP+ <=> Retinal + NADPH + H+ (R08379, EC 1.1.1.300, 1.1.1.-). Catalysed by short-chain dehydrogenase/reductase 3: 107685629, 107687474, 107691330, 107703071; dehydrogenase/reductase SDR family member 4: 107669257; retinol dehydrogenase 8: 107670472, 107670529, 107672484, 107675426, 107678358, 107690229; retinol dehydrogenase 10: rdh10a, 107664055, 107686027, 107696016; retinol dehydrogenase 12: 107655021, rdh12l, 107675518, 107677205, 107686084, 107686693, 107686694, 107695397, 107696589, 107697223, 107700424.
Retinol => Retinyl ester. Phosphatidylcholine + Retinol <=> 2-Acyl-sn-glycero-3-phosphocholine + Retinyl ester (R08387, EC 2.3.1.135). Catalysed by phosphatidylcholine-retinol O-acyltransferase: 107665938, 107665945, 107692632, 107692634, 107695853, lrata, 107700276.
Retinyl ester => 11-cis-Retinol. Retinyl ester + H2O <=> 11-cis-Retinol + Fatty acid (R08388, EC 3.1.1.64). Catalysed by retinoid isomerohydrolase / lutein isomerase: 107657893, rpe65a (107693590), 107700531.
Retinol => all-trans-3,4-Didehydroretinol. Retinol + 2 Reduced adrenal ferredoxin + 2 H+ + Oxygen <=> all-trans-3,4-Didehydroretinol + 2 Oxidized adrenal ferredoxin + 2 H2O (R11952, EC 1.14.19.53). Catalysed by all-trans-retinol 3,4-desaturase: 107660023, 107677575.

## Compounds on the reference map, across all species
Retinal; Retinol; Retinoate; Rhodopsin; 11-cis-Retinol; Retinyl ester; beta-Carotene; 11-cis-Retinal; Retinyl palmitate; 11-cis-Retinyl palmitate; Bathorhodopsin; Lumirhodopsin; Metarhodopsin; Iodopsin; all-trans-Retinoyl-beta-glucuronide; all-trans-13,14-Dihydroretinol; 9-cis-Retinoic acid; all-trans-4-Hydroxyretinoic acid; all-trans-4-Oxoretinoic acid; all-trans-18-Hydroxyretinoic acid; all-trans-5,6-Epoxyretinoic acid; 9-cis-Retinal; 9-cis-Retinol; 4-Oxoretinol; all-trans-3,4-Didehydroretinol
